Galactose metabolism in Gillisella terrae

Class: Carbohydrate metabolism. Proteins placed by automatic annotation (unreviewed entries).

Member: UDP-glucose 4-epimerase (EC 5.1.3.2). Genes: galE (E6C51_07355, A0A4S3ZXN6), galE (E6C51_07695, A0A4S3ZXT8)
  UDP-alpha-D-glucose = UDP-alpha-D-galactose [RHEA:22168]
